Organism: Drosophila kikkawai. Proteins placed by automatic annotation (unreviewed entries).

Sub-pathway: dimethylallyl diphosphate from isopentenyl diphosphate
Step 1 of 1: isopentenyl-diphosphate Delta-isomerase (EC 5.3.3.2). Genes: Idi (A0A6P4IJ81)
  isopentenyl diphosphate = dimethylallyl diphosphate [RHEA:23284]

Pathway: dimethylallyl diphosphate biosynthesis (isoprenoid biosynthesis) in Drosophila kikkawai.
